NAD(+) biosynthesis in Ruegeria pomeroyi DSS-3

Class: Cofactor biosynthesis. Proteins placed by automatic annotation (unreviewed entries).

Sub-pathway: NAD(+) from deamido-NAD(+) (L-Gln route)
Step 1 of 1: NAD(+) synthase (glutamine-hydrolyzing) (EC 6.3.5.1). Genes: nadE (SPO0426, Q5LWB6)
  deamido-NAD(+) + L-glutamine + ATP + H2O = L-glutamate + AMP + diphosphate + NAD(+) + H(+) [RHEA:24384]

Sub-pathway: iminoaspartate from L-aspartate (oxidase route)
Step 1 of 1: L-aspartate oxidase (EC 1.4.3.16). Genes: SPO3244 (Q5LNG1)
  L-aspartate + O2 = iminosuccinate + H2O2 [RHEA:25876]

Sub-pathway: nicotinate D-ribonucleotide from nicotinate
Step 1 of 1: nicotinate phosphoribosyltransferase (EC 6.3.4.21). Genes: pncB (SPO0095, Q5LWQ2)
  5-phospho-alpha-D-ribose 1-diphosphate + nicotinate + ATP + H2O = nicotinate beta-D-ribonucleotide + ADP + phosphate + diphosphate [RHEA:36163]

Sub-pathway: quinolinate from L-kynurenine
Step 2 of 3: kynureninase (EC 3.7.1.3). Genes: kynU (SPO2824, Q5LPM4)
  3-hydroxy-L-kynurenine + H2O = 3-hydroxyanthranilate + L-alanine + H(+) [RHEA:25143]
  L-kynurenine + H2O = anthranilate + L-alanine + H(+) [RHEA:16813]

Sub-pathway: quinolinate from iminoaspartate
Step 1 of 1: quinolinate synthase (EC 2.5.1.72). Genes: nadA (SPO3243, Q5LNG2)
  iminosuccinate + dihydroxyacetone phosphate = quinolinate + phosphate + 2 H2O + H(+) [RHEA:25888]

Sub-pathway: nicotinate D-ribonucleotide from quinolinate
Step 1 of 1: nicotinate-nucleotide diphosphorylase (carboxylating) (EC 2.4.2.19). Genes: nadC (SPO3245, Q5LNG0)
  nicotinate beta-D-ribonucleotide + CO2 + diphosphate = quinolinate + 5-phospho-alpha-D-ribose 1-diphosphate + 2 H(+) [RHEA:12733]
